Glycerol degradation via glycerol kinase pathway in Corynebacterium heidelbergense

Class: Polyol metabolism. Proteins placed by automatic annotation (unreviewed entries).

Sub-pathway: sn-glycerol 3-phosphate from glycerol
Step 1 of 1: glycerol kinase (EC 2.7.1.30). Genes: glpK (DLJ54_01145, A0A364V8B3)
  glycerol + ATP = sn-glycerol 3-phosphate + ADP + H(+) [RHEA:21644]
